L-arginine biosynthesis in Paenimyroides baculatum

Class: Amino-acid biosynthesis. Proteins placed by automatic annotation (unreviewed entries).

Sub-pathway: carbamoyl phosphate from bicarbonate
Step 1 of 1: carbamoyl-phosphate synthase (glutamine-hydrolyzing) (EC 6.3.5.5). Genes: carA (F0460_11935, A0A5M6CD16)
  hydrogencarbonate + L-glutamine + 2 ATP + H2O = carbamoyl phosphate + L-glutamate + 2 ADP + phosphate + 2 H(+) [RHEA:18633]
  L-glutamine + H2O = L-glutamate + NH4(+) [RHEA:15889]
